Peptidoglycan biosynthesis in Helicobacter fennelliae MRY12-0050

Class: Cell wall biogenesis. Proteins placed by automatic annotation (unreviewed entries).

Member: D-alanine--D-alanine ligase (EC 6.3.2.4). Genes: ddl (HFN_0394, T1DW34)
  2 D-alanine + ATP = D-alanyl-D-alanine + ADP + phosphate + H(+) [RHEA:11224]
Member: UDP-N-acetylmuramate dehydrogenase (EC 1.3.1.98). Genes: murB (HFN_0309, T1DVZ3)
  UDP-N-acetyl-alpha-D-muramate + NADP(+) = UDP-N-acetyl-3-O-(1-carboxyvinyl)-alpha-D-glucosamine + NADPH + H(+) [RHEA:12248]
Member: glutamate racemase (EC 5.1.1.3). Genes: murI (HFN_1707, T1CMW8)
  L-glutamate = D-glutamate [RHEA:12813]
Member: UDP-N-acetylmuramoyl-L-alanine--D-glutamate ligase (EC 6.3.2.9). Genes: murD (HFN_2255, T1DVL4)
  UDP-N-acetyl-alpha-D-muramoyl-L-alanine + D-glutamate + ATP = UDP-N-acetyl-alpha-D-muramoyl-L-alanyl-D-glutamate + ADP + phosphate + H(+) [RHEA:16429]
Member: UDP-N-acetylglucosamine 1-carboxyvinyltransferase (EC 2.5.1.7). Genes: murA (HFN_2418, T1CX76)
  phosphoenolpyruvate + UDP-N-acetyl-alpha-D-glucosamine = UDP-N-acetyl-3-O-(1-carboxyvinyl)-alpha-D-glucosamine + phosphate [RHEA:18681]
Member: UDP-N-acetylmuramate--L-alanine ligase (EC 6.3.2.8). Genes: HFN_0805 (T1D060)
  UDP-N-acetyl-alpha-D-muramate + L-alanine + ATP = UDP-N-acetyl-alpha-D-muramoyl-L-alanine + ADP + phosphate + H(+) [RHEA:23372]
Member: peptidoglycan glycosyltransferase (EC 2.4.99.28). Genes: HFN_1170 (T1D153), HFN_1205 (T1D436)
  [GlcNAc-(1->4)-Mur2Ac(oyl-L-Ala-gamma-D-Glu-L-Lys-D-Ala-D-Ala)](n)-di-trans,octa-cis-undecaprenyl diphosphate + beta-D-GlcNAc-(1->4)-Mur2Ac(oyl-L-Ala-gamma-D-Glu-L-Lys-D-Ala-D-Ala)-di-trans,octa-cis-undecaprenyl diphosphate = [GlcNAc-(1->4)-Mur2Ac(oyl-L-Ala-gamma-D-Glu-L-Lys-D-Ala-D-Ala)](n+1)-di-trans,octa-cis-undecaprenyl diphosphate + di-trans,octa-cis-undecaprenyl diphosphate + H(+) [RHEA:23708]
Member: phospho-N-acetylmuramoyl-pentapeptide-transferase (EC 2.7.8.13). Genes: mraY (HFN_2256, T1CQ15)
  UDP-N-acetyl-alpha-D-muramoyl-L-alanyl-gamma-D-glutamyl-meso-2,6-diaminopimeloyl-D-alanyl-D-alanine + di-trans,octa-cis-undecaprenyl phosphate = di-trans,octa-cis-undecaprenyl diphospho-N-acetyl-alpha-D-muramoyl-L-alanyl-D-glutamyl-meso-2,6-diaminopimeloyl-D-alanyl-D-alanine + UMP [RHEA:28386]
Member: undecaprenyldiphospho-muramoylpentapeptide beta-N-acetylglucosaminyltransferase (EC 2.4.1.227). Genes: murG (HFN_1188, T1DWV2)
  di-trans,octa-cis-undecaprenyl diphospho-N-acetyl-alpha-D-muramoyl-L-alanyl-D-glutamyl-meso-2,6-diaminopimeloyl-D-alanyl-D-alanine + UDP-N-acetyl-alpha-D-glucosamine = di-trans,octa-cis-undecaprenyl diphospho-[N-acetyl-alpha-D-glucosaminyl-(1->4)]-N-acetyl-alpha-D-muramoyl-L-alanyl-D-glutamyl-meso-2,6-diaminopimeloyl-D-alanyl-D-alanine + UDP + H(+) [RHEA:31227]
Other members. Genes: HFN_1481 (T1DUU0), murJ (HFN_2049, T1DVK8), HFN_0204 (T1DVV2), HFN_0898 (T1DWH9)
